# RNA biosynthesis > organelle machinery > transcriptional regulation > transcription factor (mTERF)

Organism: Davidia involucrata
Source: MapMan bin assignment (PLAZA 5.0)

Genes assigned to this bin (38):
Dinv00903, Dinv04864, Dinv08767, Dinv11153, Dinv11154, Dinv12324, Dinv13028, Dinv13070, Dinv14280, Dinv16661, Dinv18593, Dinv19508, Dinv19509, Dinv19535, Dinv21527, Dinv22622, Dinv22764, Dinv23519, Dinv23927, Dinv24087, Dinv32225, Dinv32226, Dinv33016, Dinv33017, Dinv33018,
Dinv33359, Dinv35380, Dinv37420, Dinv40835, Dinv41708, Dinv41812, Dinv41853, Dinv42483, Dinv43637, Dinv44402, Dinv44717, Dinv44719, Dinv44760

Identifier: 15.6.2.2
Parent bin: RNA biosynthesis > organelle machinery > transcriptional regulation
